# Bacterial chemotaxis - Candidatus Parvibacillus calidus
KEGG pathway pcau02030
Organism: Candidatus Parvibacillus calidus (Prokaryotes > Bacteria > Bacteroidota > Parvibacillus)
Projected from a reference pathway through KEGG orthologs, so not all of it need apply to this organism.
Only part of this genome's gene assignments is listed here.
Class: Cellular Processes > Cell motility

[Interactions and regulation (reference wiring, genes placed by orthology)]
* Dipeptide activates HWD63_08095 [dppA].

[Genes]
* HWD63_08095: ABC transporter substrate-binding protein [K12368]
